Hexose metabolism in Litorilituus sediminis

Class: Carbohydrate metabolism. Proteins placed by automatic annotation (unreviewed entries).

Member: aldose 1-epimerase (EC 5.1.3.3). Genes: EMK97_04665 (A0A4P6P6Q6)
  alpha-D-glucose = beta-D-glucose [RHEA:10264]
